Pathway: Bacterial invasion of epithelial cells - Pyrenophora teres
KEGG pathway pte05100
Organism: Pyrenophora teres (Eukaryotes > Fungi > Ascomycetes > Dothideomycetes)
Derived from the reference map by orthology, which does not show that the pathway is active here.
Class: Human Diseases > Infectious disease: bacterial

[Interactions and regulation (reference wiring, genes placed by orthology)]
- PTT_09197 [CDC42] activates PTT_12821 [WASL].
- PTT_12821 [WASL] activates PTT_09447 [ACTR2] group (PTT_09447 [ACTR2], PTT_07681 [ACTR3], PTT_08548 [ARPC5], PTT_11977 [ARPC4], PTT_10879 [ARPC3], PTT_19634 [ARPC1A_B], PTT_01207 [ARPC2]).

[Genes]
- PTT_09931: hypothetical protein [K04392]
- PTT_09197: hypothetical protein [K04393]
- PTT_07875: hypothetical protein [K04513]
- PTT_00384: hypothetical protein [K04646]
- PTT_08548: hypothetical protein [K05754]
- PTT_11977: hypothetical protein [K05755]
- PTT_10879: hypothetical protein [K05756]
- PTT_19634: hypothetical protein [K05757]
- PTT_01207: hypothetical protein [K05758]
- PTT_06333: engulfment and cell motility protein 1 [K12366]
- PTT_13352: mitotic spindle assembly checkpoint protein MAD2B [K13728]
- PTT_19782: hypothetical protein [K16938]
- PTT_09447: hypothetical protein [K17260]
- PTT_07681: hypothetical protein [K18584]
- PTT_12821: hypothetical protein [K23612]
